Nucleocytoplasmic transport - Neodiprion lecontei (redheaded pine sawfly)
KEGG pathway nlo03013
Organism: Neodiprion lecontei (redheaded pine sawfly) (Eukaryotes > Animals > Insects > Hymenoptera)
Projected from a reference pathway through KEGG orthologs, so not all of it need apply to this organism.
Class: Genetic Information Processing > Translation

Genes:
* 107227548: aladin [K14320]
* Gle1 (107227323): mRNA export factor Gle1 isoform X1 [K18723]
* Dbp80 (107219016): DEAD-box helicase Dbp80 isoform X1 [K18655; EC 5.6.2.7]
* Rae1 (107224734): protein Rae1 [K14298]
* Nup98-96 (107221875): nuclear pore complex protein Nup98-Nup96 isoform X1 [K14297]
* mbo (107226302): nuclear pore complex protein Nup88 [K14318]
* RanGAP (107216953): ran GTPase-activating protein 1 isoform X1 [K14319]
* lwr (107218684): SUMO-conjugating enzyme UBC9-B [K10577]
* Sumo (107224382): small ubiquitin-related modifier 3 [K12160]
* 107224676: small ubiquitin-related modifier isoform X1 [K12160]
* Nup160 (107225649): nuclear pore complex protein Nup160 homolog [K14303]
* Nup75 (107225448): nuclear pore complex protein Nup85 [K14304]
* Sec13 (107218280): protein SEC13 homolog [K14004]
* Nup107 (107217747): nuclear pore complex protein Nup107 [K14301]
* Nup133 (107225501): nuclear pore complex protein Nup133 isoform X3 [K14300]
* Nup44A (107218620): nucleoporin SEH1-A isoform X1 [K14299]
* 107224948: nucleoporin Nup43 [K14305]
* Nup37 (107220655): nucleoporin Nup37 [K14302]
* Nup62 (107220965): nuclear pore glycoprotein p62 [K14306]
* Nup58 (107218457): nuclear pore complex protein Nup58 isoform X1 [K14307]
* Nup54 (107226624): nuclear pore complex protein Nup54 [K14308]
* Nup205 (107216713): nuclear pore complex protein Nup205 [K14310]
* Nup154 (107227696): nuclear pore complex protein Nup155 [K14312]
* 107217728: nuclear pore complex protein Nup93 isoform X1 [K14309]
* 107220385: nucleoporin Nup35 [K14313]
* Ndc1 (107226328): nucleoporin NDC1 [K14315]
* Gp210 (107217951): nuclear pore membrane glycoprotein 210 [K14314]
* Kr-h2 (107218861): Krueppel homolog 2 [K20724]
* Mgtor (107222030): nucleoprotein TPR isoform X1 [K09291]
* Nup50 (107217554): nuclear pore complex protein Nup50 [K14295]
* 107222303: nuclear pore complex protein Nup153 [K14296]
* Pen (107218452): importin subunit alpha [K15043]
* Kap-alpha3 (107221236): importin subunit alpha-3 isoform X1 [K23583]
* Kap-alpha1 (107227388): importin subunit alpha-7 [K15042]
* Fs(2)Ket (107222337): importin subunit beta-1 isoform X1 [K14293]
* Tnpo (107224875): transportin-1 [K18752]
* Tnpo-SR (107224276): transportin-3 [K15436]
* 107222309: importin-4 isoform X1 [K20221]
* Karybeta3 (107220820): importin-5 [K20222]
* msk (107220847): importin-7 [K20223]
* Ipo9 (107225139): importin-9 [K20224]
* Impbeta11 (107222992): importin-11 [K25201]
* cdm (107227196): importin-13 isoform X1 [K25202]
* Snup (107217415): snurportin-1 [K13151]
* emb (107227148): exportin-1 [K14290]
* Cse1 (107218774): exportin-2 [K18423]
* 107227422: exportin-4 isoform X1 [K25203]
* Ranbp21 (107220653): exportin-5 [K14289]
* ebo (107219291): exportin-6-A isoform X1 [K25204]
* Ranbp16 (107226759): exportin-7 isoform X3 [K18460]
* Ran (107219681): GTP-binding nuclear protein Ran [K07936]
* EF1a-F2 (107226627): elongation factor 1-alpha [K03231]
* Ef-1a-f1 (107227033): elongation factor 1-alpha [K03231]
* Phax (107224888): phosphorylated adapter RNA export protein [K14291]
* Cbp80 (107217935): nuclear cap-binding protein subunit 1 [K12882]
* Cbp20 (107220746): nuclear cap-binding protein subunit 2 [K12883]
* Nmd3 (107219246): 60S ribosomal export protein NMD3 [K07562]
* tsu (107218338): RNA-binding protein 8A [K12876]
* mago (107224705): protein mago nashi homolog [K12877]
* 107216911: eukaryotic initiation factor 4A-III [K13025; EC 5.6.2.7]
* Bin1 (107228087): histone deacetylase complex subunit SAP18 [K14324]
* Pnn (107226604): pinin [K13114]
* Ref1 (107216607): THO complex subunit 4 [K12881]
* Upf1 (107223055): regulator of nonsense transcripts 1 homolog [K14326; EC 5.6.2.5, 5.6.2.3]
* Upf2 (107217943): regulator of nonsense transcripts 2 isoform X1 [K14327]
* 107221778: nuclear RNA export factor 1 [K14284]
* 107221779: nuclear RNA export factor 1-like [K14284]
* 107217628: nuclear RNA export factor 1 [K14284]
* 107218210: nuclear RNA export factor 1 [K14284]
* Nxt1 (107224816): NTF2-related export protein [K14285]
* Hel25E (107224782): ATP-dependent RNA helicase WM6 [K12812; EC 5.6.2.7]
* Pym (107219662): partner of Y14 and mago [K14294]
* Hpr1 (107222960): THO complex subunit 1 isoform X1 [K12878]
* tho2 (107224555): THO complex subunit 2 isoform X1 [K12879]
* thoc5 (107227324): THO complex subunit 5 homolog [K13174]
* thoc6 (107220360): THO complex subunit 6 [K13175]
* thoc7 (107217438): THO complex subunit 7 homolog isoform X2 [K13176]
* tex (107225782): THO complex subunit 3 [K12880]
